A KEGG organism pathway
Organism: Wolinella succinogenes (Prokaryotes > Bacteria > Campylobacterota > Wolinella)
Derived from the reference map by orthology, which does not show that the pathway is active here.

Reaction sequence 1
(1) IMP => Xanthosine 5'-phosphate. IMP + NAD+ + H2O <=> Xanthosine 5'-phosphate + NADH + H+ (R01130, EC 1.1.1.205). Catalysed by IMP dehydrogenase: GUAB (WS1895).
(2) Xanthosine 5'-phosphate => GMP. ATP + Xanthosine 5'-phosphate + Ammonia <=> AMP + Diphosphate + GMP (R01230, EC 6.3.5.2). Catalysed by GMP synthase (glutamine-hydrolysing): GUAA (WS1603). Alternatively: ATP + Xanthosine 5'-phosphate + L-Glutamine + H2O <=> AMP + Diphosphate + GMP + L-Glutamate (R01231, EC 6.3.5.2). Catalysed by GMP synthase (glutamine-hydrolysing): GUAA.
(3) GMP <=> GDP. ATP + GMP <=> ADP + GDP (R00332, EC 2.7.4.8). Catalysed by guanylate kinase: WS0188.
(4) GDP <=> GTP. ATP + GDP <=> ADP + GTP (R00330, EC 2.7.4.6). Catalysed by nucleoside-diphosphate kinase: WS1991.

Reaction sequence 2
(1) IMP => N6-(1,2-Dicarboxyethyl)-AMP. GTP + IMP + L-Aspartate <=> GDP + Orthophosphate + N6-(1,2-Dicarboxyethyl)-AMP (R01135, EC 6.3.4.4). Catalysed by adenylosuccinate synthase: PURA (WS2056).
(2) N6-(1,2-Dicarboxyethyl)-AMP => AMP. N6-(1,2-Dicarboxyethyl)-AMP <=> Fumarate + AMP (R01083, EC 4.3.2.2). Catalysed by adenylosuccinate lyase: PURB (WS0416).
(3) AMP <=> ADP. ATP + AMP <=> 2 ADP (R00127, EC 2.7.4.3). Catalysed by adenylate kinase: WS1782.
(4) ADP <=> ATP. ATP + NDP <=> ADP + Nucleoside triphosphate (R00331, EC 2.7.4.6). Catalysed by nucleoside-diphosphate kinase: WS1991.

Reaction sequence 3
(1) ADP => dADP. dADP + Thioredoxin disulfide + H2O <=> Thioredoxin + ADP (R02017, EC 1.17.4.1). Catalysed by ribonucleoside-diphosphate reductase alpha chain: NRDA (WS1764); ribonucleoside-diphosphate reductase beta chain: NRDB (WS0420).
(2) dADP <=> dATP. ATP + dADP <=> ADP + dATP (R01137, EC 2.7.4.6). Catalysed by nucleoside-diphosphate kinase: WS1991.
(3) New starting compound: GDP => dGDP. dGDP + Thioredoxin disulfide + H2O <=> GDP + Thioredoxin (R02019, EC 1.17.4.1). Catalysed by ribonucleoside-diphosphate reductase alpha chain: NRDA; ribonucleoside-diphosphate reductase beta chain: NRDB.
(4) dGDP <=> dGTP. ATP + dGDP <=> ADP + dGTP (R01857, EC 2.7.4.6). Catalysed by nucleoside-diphosphate kinase: WS1991.
(5) New starting compound: CDP => dCDP. dCDP + Thioredoxin disulfide + H2O <=> Thioredoxin + CDP (R02024, EC 1.17.4.1). Catalysed by ribonucleoside-diphosphate reductase alpha chain: NRDA; ribonucleoside-diphosphate reductase beta chain: NRDB.
(6) dCDP => dCTP. ATP + dCDP <=> ADP + dCTP (R02326, EC 2.7.4.6). Catalysed by nucleoside-diphosphate kinase: WS1991.
(7) New starting compound: UDP => dUDP. dUDP + Thioredoxin disulfide + H2O <=> Thioredoxin + UDP (R02018, EC 1.17.4.1). Catalysed by ribonucleoside-diphosphate reductase alpha chain: NRDA; ribonucleoside-diphosphate reductase beta chain: NRDB.
(8) dUDP => dUTP. ATP + dUDP <=> ADP + dUTP (R02331, EC 2.7.4.6). Catalysed by nucleoside-diphosphate kinase: WS1991.

Reaction sequence 4 (genes listed for only part of it)
(1) 5-Phospho-alpha-D-ribose 1-diphosphate + L-Glutamine => 5-Phosphoribosylamine. 5-Phosphoribosylamine + Diphosphate + L-Glutamate <=> L-Glutamine + 5-Phospho-alpha-D-ribose 1-diphosphate + H2O (R01072, EC 2.4.2.14). Catalysed by amidophosphoribosyltransferase: PURF (WS0456).
(2) 5-Phosphoribosylamine => 5'-Phosphoribosylglycinamide. ATP + 5-Phosphoribosylamine + Glycine <=> ADP + Orthophosphate + 5'-Phosphoribosylglycinamide (R04144, EC 6.3.4.13). Catalysed by phosphoribosylamine---glycine ligase: PURD (WS0894).
(3) 5'-Phosphoribosylglycinamide => 5'-Phosphoribosyl-N-formylglycinamide. 10-Formyltetrahydrofolate + 5'-Phosphoribosylglycinamide <=> Tetrahydrofolate + 5'-Phosphoribosyl-N-formylglycinamide (R04325, EC 2.1.2.2). Catalysed by phosphoribosylglycinamide formyltransferase 1: PURN (WS1050). Alternatively: Formate + ATP + 5'-Phosphoribosylglycinamide <=> ADP + Orthophosphate + 5'-Phosphoribosyl-N-formylglycinamide (R06974, EC 6.3.1.21). Catalysed by phosphoribosylglycinamide formyltransferase 2: PUR (WS1646).
(4) 5'-Phosphoribosyl-N-formylglycinamide => 2-(Formamido)-N1-(5'-phosphoribosyl)acetamidine. ATP + 5'-Phosphoribosyl-N-formylglycinamide + L-Glutamine + H2O <=> ADP + Orthophosphate + 2-(Formamido)-N1-(5'-phosphoribosyl)acetamidine + L-Glutamate (R04463, EC 6.3.5.3). Catalysed by phosphoribosylformylglycinamidine synthase subunit PurS: WS0606; phosphoribosylformylglycinamidine synthase subunit PurQ / glutaminase: purQ (WS0605); phosphoribosylformylglycinamidine synthase subunit PurL: purL (WS0827).
(5) 2-(Formamido)-N1-(5'-phosphoribosyl)acetamidine => Aminoimidazole ribotide. ATP + 2-(Formamido)-N1-(5'-phosphoribosyl)acetamidine <=> ADP + Orthophosphate + Aminoimidazole ribotide (R04208, EC 6.3.3.1). Catalysed by phosphoribosylformylglycinamidine cyclo-ligase: PURM (WS2165).
(6) Aminoimidazole ribotide => 5-Carboxyamino-1-(5-phospho-D-ribosyl)imidazole. Reaction R07404. No gene is listed for this step.
(7) 5-Carboxyamino-1-(5-phospho-D-ribosyl)imidazole <=> 1-(5-Phospho-D-ribosyl)-5-amino-4-imidazolecarboxylate (R07405, EC 5.4.99.18). Catalysed by 5-(carboxyamino)imidazole ribonucleotide mutase: PURE (WS2121).
(8) 1-(5-Phospho-D-ribosyl)-5-amino-4-imidazolecarboxylate <=> 1-(5'-Phosphoribosyl)-5-amino-4-(N-succinocarboxamide)-imidazole. ATP + 1-(5-Phospho-D-ribosyl)-5-amino-4-imidazolecarboxylate + L-Aspartate <=> ADP + Orthophosphate + 1-(5'-Phosphoribosyl)-5-amino-4-(N-succinocarboxamide)-imidazole (R04591, EC 6.3.2.6). Catalysed by phosphoribosylaminoimidazole-succinocarboxamide synthase: PURC (WS0607).
(9) 1-(5'-Phosphoribosyl)-5-amino-4-(N-succinocarboxamide)-imidazole <=> 1-(5'-Phosphoribosyl)-5-amino-4-imidazolecarboxamide. 1-(5'-Phosphoribosyl)-5-amino-4-(N-succinocarboxamide)-imidazole <=> Fumarate + 1-(5'-Phosphoribosyl)-5-amino-4-imidazolecarboxamide (R04559, EC 4.3.2.2). Catalysed by adenylosuccinate lyase: PURB.
(10) 1-(5'-Phosphoribosyl)-5-amino-4-imidazolecarboxamide => 1-(5'-Phosphoribosyl)-5-formamido-4-imidazolecarboxamide. 10-Formyltetrahydrofolate + 1-(5'-Phosphoribosyl)-5-amino-4-imidazolecarboxamide <=> Tetrahydrofolate + 1-(5'-Phosphoribosyl)-5-formamido-4-imidazolecarboxamide (R04560, EC 2.1.2.3). Catalysed by phosphoribosylaminoimidazolecarboxamide formyltransferase / IMP cyclohydrolase: PURH (WS1885).
(11) 1-(5'-Phosphoribosyl)-5-formamido-4-imidazolecarboxamide <=> IMP. IMP + H2O <=> 1-(5'-Phosphoribosyl)-5-formamido-4-imidazolecarboxamide (R01127, EC 3.5.4.10). Catalysed by phosphoribosylaminoimidazolecarboxamide formyltransferase / IMP cyclohydrolase: PURH.

Reaction sequence 5 (genes listed for only part of it)
(1) AMP => IMP. Reaction R00181. No gene is listed for this step.
(2) IMP => Inosine. IMP + H2O <=> Inosine + Orthophosphate (R01126, EC 3.1.3.5). Catalysed by 5'/3'-nucleotidase: SURE (WS1678).
(3) From the substrate of step 1: AMP => Adenosine. AMP + H2O <=> Adenosine + Orthophosphate (R00183, EC 3.1.3.5). Catalysed by 5'/3'-nucleotidase: SURE.
(4) Adenosine => Inosine. Adenosine + H2O <=> Inosine + Ammonia (R01560, EC 3.5.4.4). Catalysed by purine-nucleoside/S-methyl-5'-thioadenosine phosphorylase / adenosine deaminase: WS0972.
(5) Inosine <=> Hypoxanthine. Inosine + Orthophosphate <=> Hypoxanthine + alpha-D-Ribose 1-phosphate (R01863, EC 2.4.2.1). Catalysed by purine-nucleoside/S-methyl-5'-thioadenosine phosphorylase / adenosine deaminase: WS0972; purine/pyrimidine-nucleoside phosphorylase: WS0164.
(6) Hypoxanthine => Xanthine. Reaction R01768 or R01769. No gene is listed for this step.
(7) Xanthine => Urate. Reaction R02103 or R02107. No gene is listed for this step.

Reaction sequence 6 (genes listed for only part of it)
(1) GMP => Guanosine. GMP + H2O <=> Guanosine + Orthophosphate (R01227, EC 3.1.3.5). Catalysed by 5'/3'-nucleotidase: SURE.
(2) Guanosine <=> Guanine. Guanosine + Orthophosphate <=> Guanine + alpha-D-Ribose 1-phosphate (R02147, EC 2.4.2.1). Catalysed by purine-nucleoside/S-methyl-5'-thioadenosine phosphorylase / adenosine deaminase: WS0972; purine/pyrimidine-nucleoside phosphorylase: WS0164.
(3) Guanine => Xanthine. Reaction R01676. No gene is listed for this step.
(4) Xanthine => Urate. Reaction R02103 or R02107. No gene is listed for this step.

Further reactions
  D-Ribose 5-phosphate => 5-Phospho-alpha-D-ribose 1-diphosphate. ATP + D-Ribose 5-phosphate <=> AMP + 5-Phospho-alpha-D-ribose 1-diphosphate (R01049, EC 2.7.6.1). Catalysed by ribose-phosphate pyrophosphokinase: PRSA (WS1635).
  1-(5'-Phosphoribosyl)-5-amino-4-imidazolecarboxamide <=> 5-Amino-4-imidazolecarboxyamide. 1-(5'-Phosphoribosyl)-5-amino-4-imidazolecarboxamide + Diphosphate <=> 5-Amino-4-imidazolecarboxyamide + 5-Phospho-alpha-D-ribose 1-diphosphate (R04378, EC 2.4.2.7). Catalysed by adenine phosphoribosyltransferase: APT (WS1350).
  Adenine => Hypoxanthine. Adenine + H2O <=> Hypoxanthine + Ammonia (R01244, EC 3.5.4.2). Catalysed by adenine deaminase: WS0737.
  dAMP <=> dADP. ATP + dAMP <=> ADP + dADP (R01547, EC 2.7.4.3). Catalysed by adenylate kinase: WS1782.
  dAMP <=> Deoxyadenosine. dAMP + H2O <=> Deoxyadenosine + Orthophosphate (R02088, EC 3.1.3.5). Catalysed by 5'/3'-nucleotidase: SURE.
  AMP <=> Adenine. AMP + Diphosphate <=> Adenine + 5-Phospho-alpha-D-ribose 1-diphosphate (R00190, EC 2.4.2.7). Catalysed by adenine phosphoribosyltransferase: APT.
  Adenosine <=> Adenine. Adenosine + Orthophosphate <=> Adenine + alpha-D-Ribose 1-phosphate (R01561, EC 2.4.2.1). Catalysed by purine-nucleoside/S-methyl-5'-thioadenosine phosphorylase / adenosine deaminase: WS0972; purine/pyrimidine-nucleoside phosphorylase: WS0164.
  Xanthine => Xanthosine 5'-phosphate. Xanthosine 5'-phosphate + Diphosphate <=> Xanthine + 5-Phospho-alpha-D-ribose 1-diphosphate (R02142, EC 2.4.2.22). Catalysed by xanthine phosphoribosyltransferase: WS2175.
  Xanthosine 5'-phosphate => Xanthosine. Xanthosine 5'-phosphate + H2O <=> Xanthosine + Orthophosphate (R02719, EC 3.1.3.5). Catalysed by 5'/3'-nucleotidase: SURE.
  Xanthosine <=> Xanthine. Xanthosine + Orthophosphate <=> Xanthine + alpha-D-Ribose 1-phosphate (R02297, EC 2.4.2.1). Catalysed by purine/pyrimidine-nucleoside phosphorylase: WS0164.
  ADP => P1,P4-Bis(5'-adenosyl)tetraphosphate. ADP + ATP <=> Orthophosphate + P1,P4-Bis(5'-adenosyl)tetraphosphate (R00126, EC 2.7.7.53). Catalysed by ATP adenylyltransferase: WS0435.
  ATP => 3',5'-Cyclic AMP. ATP <=> 3',5'-Cyclic AMP + Diphosphate (R00089, EC 4.6.1.1). Catalysed by adenylate cyclase: gidA (WS1633).
  ATP => dATP. ATP + Formate <=> dATP + CO2 + H2O (R11634, EC 1.1.98.6). Catalysed by ribonucleoside-triphosphate reductase (formate): WS0684.
  Guanine => GMP. GMP + Diphosphate <=> Guanine + 5-Phospho-alpha-D-ribose 1-diphosphate (R01229, EC 2.4.2.22). Catalysed by xanthine phosphoribosyltransferase: WS2175.
  dGTP => dGMP. dGTP + H2O <=> dGMP + Diphosphate (R01855, EC 3.6.1.-). Catalysed by XTP/dITP diphosphohydrolase: WS1795.
  dGMP <=> Deoxyguanosine. dGMP + H2O <=> Deoxyguanosine + Orthophosphate (R01968, EC 3.1.3.5). Catalysed by 5'/3'-nucleotidase: SURE.
  dGMP <=> dGDP. ATP + dGMP <=> ADP + dGDP (R02090, EC 2.7.4.8). Catalysed by guanylate kinase: WS0188.
  N6-Succino-2-amino-2'-deoxyadenylate => dZMP. N6-Succino-2-amino-2'-deoxyadenylate <=> dZMP + Fumarate (R12851, EC 4.3.2.2). Catalysed by adenylosuccinate lyase: PURB.
  dZMP => dZDP. dZMP + ATP <=> dZDP + ADP (R12852, EC 2.7.4.8). Catalysed by guanylate kinase: WS0188.
  dZDP => dZTP. dZDP + ATP <=> dZTP + ADP (R12853, EC 2.7.4.6). Catalysed by nucleoside-diphosphate kinase: WS1991.
  dGTP => Deoxyguanosine. dGTP + H2O <=> Deoxyguanosine + Triphosphate (R01856, EC 3.1.5.1). Catalysed by dGTPase: WS2052, WS0299.
  GTP => Guanosine 3'-diphosphate 5'-triphosphate. ATP + GTP <=> AMP + Guanosine 3'-diphosphate 5'-triphosphate (R00429, EC 2.7.6.5). Catalysed by GTP diphosphokinase / guanosine-3',5'-bis(diphosphate) 3'-diphosphatase: SPOT (WS0240).
  Guanosine 3'-diphosphate 5'-triphosphate <=> Guanosine 3',5'-bis(diphosphate). Guanosine 3'-diphosphate 5'-triphosphate + H2O <=> Guanosine 3',5'-bis(diphosphate) + Orthophosphate (R03409, EC 3.6.1.11, 3.6.1.40). Catalysed by exopolyphosphatase / guanosine-5'-triphosphate,3'-diphosphate pyrophosphatase: WS1910, WS0104.
  Guanosine 3',5'-bis(diphosphate) <=> GDP. Guanosine 3',5'-bis(diphosphate) + H2O <=> GDP + Diphosphate (R00336, EC 3.1.7.2). Catalysed by GTP diphosphokinase / guanosine-3',5'-bis(diphosphate) 3'-diphosphatase: SPOT.
  GTP => 3',5'-Cyclic GMP. GTP <=> 3',5'-Cyclic GMP + Diphosphate (R00434, EC 4.6.1.1). Catalysed by adenylate cyclase: gidA.
  GTP => dGTP. GTP + Formate <=> dGTP + CO2 + H2O (R11633, EC 1.1.98.6). Catalysed by ribonucleoside-triphosphate reductase (formate): WS0684.
  IDP <=> ITP. ATP + IDP <=> ADP + ITP (R00722, EC 2.7.4.6). Catalysed by nucleoside-diphosphate kinase: WS1991.
  ITP => IMP. ITP + H2O <=> IMP + Diphosphate (R00720, EC 3.6.1.66). Catalysed by XTP/dITP diphosphohydrolase: WS1795.
  alpha-D-Ribose 1-phosphate <=> D-Ribose 5-phosphate (R01057, EC 5.4.2.2). Catalysed by phosphomannomutase / phosphoglucomutase: WS2001.
  XTP => Xanthosine 5'-phosphate. XTP + H2O <=> Xanthosine 5'-phosphate + Diphosphate (R02720, EC 3.6.1.66). Catalysed by XTP/dITP diphosphohydrolase: WS1795.
  dIDP <=> dITP. ATP + dIDP <=> ADP + dITP (R03530, EC 2.7.4.6). Catalysed by nucleoside-diphosphate kinase: WS1991.
  dITP => 2'-Deoxyinosine 5'-phosphate. dITP + H2O <=> 2'-Deoxyinosine 5'-phosphate + Diphosphate (R03531, EC 3.6.1.66). Catalysed by XTP/dITP diphosphohydrolase: WS1795.
  2',3'-Cyclic AMP => 3'-AMP. 2',3'-Cyclic AMP + H2O <=> 3'-AMP (R03537, EC 3.1.4.16). Catalysed by 2',3'-cyclic-nucleotide 2'-phosphodiesterase: WS1238.
  3'-AMP => Adenosine. 3'-AMP + H2O <=> Adenosine + Orthophosphate (R01562, EC 3.1.3.6). Catalysed by 5'/3'-nucleotidase: SURE.
  2',3'-Cyclic GMP => Guanosine 3'-phosphate. 2',3'-Cyclic GMP + H2O <=> Guanosine 3'-phosphate (R05135, EC 3.1.4.16). Catalysed by 2',3'-cyclic-nucleotide 2'-phosphodiesterase: WS1238.
  Guanosine 3'-phosphate => Guanosine. Guanosine 3'-phosphate + H2O <=> Guanosine + Orthophosphate (R02148, EC 3.1.3.6). Catalysed by 5'/3'-nucleotidase: SURE.
  Sulfate => Adenylyl sulfate. ATP + Sulfate <=> Diphosphate + Adenylyl sulfate (R00529, EC 2.7.7.4). Catalysed by sulfate adenylyltransferase subunit 1: WS1008; sulfate adenylyltransferase subunit 2: WS1009; sulfate adenylyltransferase: WS1938.
  Adenylyl sulfate => P1,P4-Bis(5'-adenosyl)tetraphosphate. Adenylyl sulfate + ATP <=> Sulfate + P1,P4-Bis(5'-adenosyl)tetraphosphate (R01618, EC 2.7.7.53). Catalysed by ATP adenylyltransferase: WS0435.

The pathway described above: Purine metabolism - Wolinella succinogenes
KEGG pathway wsu00230
Class: Metabolism > Nucleotide metabolism

Modules complete in this genome
  Adenine ribonucleotide biosynthesis, IMP => ADP,ATP (M00049)
  Guanine ribonucleotide biosynthesis, IMP => GDP,GTP (M00050)
  Deoxyribonucleotide biosynthesis, ADP/GDP/CDP/UDP => dATP/dGTP/dCTP/dUTP (M00053)
  PRPP biosynthesis, ribose-5P => PRPP (M00005)
